Organism: Oryza sativa Japonica Group
Source: MapMan bin assignment (MapMan store resource 541)

Subunit alpha (1):
LOC4336600

Subunit beta (2):
LOC4333462, LOC4339570

Subunit gamma (2):
- LOC4328872 (T-complex protein 1 subunit gamma)
- LOC4341219 (T-complex protein 1 subunit gamma)

Subunit delta (2):
- LOC4329211 (T-complex protein 1 subunit delta)
- LOC4349108 (T-complex protein 1 subunit delta)

Subunit epsilon (1):
LOC4341310

Subunit zeta (1):
LOC4337802

Subunit eta (1):
LOC4341893

Subunit theta (1):
- LOC4334490 (T-complex protein 1 subunit theta)

MapMan bin: Cytoskeleton organisation > actin and tubulin folding > CCT chaperonin folding complex
Identifier: 20.3.1
Parent bin: Cytoskeleton organisation > actin and tubulin folding
Child terms with annotated genes: Cytoskeleton organisation > actin and tubulin folding > CCT chaperonin folding complex > subunit alpha (CCT1) (1); Cytoskeleton organisation > actin and tubulin folding > CCT chaperonin folding complex > subunit beta (CCT2) (2); Cytoskeleton organisation > actin and tubulin folding > CCT chaperonin folding complex > subunit gamma (CCT3) (2); Cytoskeleton organisation > actin and tubulin folding > CCT chaperonin folding complex > subunit delta (CCT4) (2); Cytoskeleton organisation > actin and tubulin folding > CCT chaperonin folding complex > subunit epsilon (CCT5) (1); Cytoskeleton organisation > actin and tubulin folding > CCT chaperonin folding complex > subunit zeta (CCT6) (1); Cytoskeleton organisation > actin and tubulin folding > CCT chaperonin folding complex > subunit eta (CCT7) (1); Cytoskeleton organisation > actin and tubulin folding > CCT chaperonin folding complex > subunit theta (CCT8) (1)
